One subsystem of EMBL GEMs Thermosulfurimonas dismutans S95, a genome-scale metabolic model of Thermosulfurimonas dismutans S95: 3 reactions and 1 gene.
The model file names no subsystems; reactions are grouped by the subsystem or pathway that their identifiers have in BiGG, VMH, KEGG or MetaCyc, so a group may be only a fragment of its pathway.

1. Glucan hydrolysis by beta-1,4- and beta-1,3 glucosidase
   249 H2O + Beta-1,3/1,4-glucan (Barley, n=1500, Glc beta1->3,4 Glc) -> 250 Beta-1,3/1,4-glucan (Barley, n=6, Glc beta1->3,4 Glc)  (extracellular space)
   Genes: WP_068670020.1

2. Glucan hydrolysis by beta-1,4- and beta-1,3 glucosidase
   309 H2O + Beta-1,3/1,4-glucan (Barley, n=1500, Glc beta1->3,4 Glc) -> 180 Beta-1,3/1,4-glucan (Barley, n=4, Glc beta1->3,4 Glc) + 130 Beta-1,3/1,4-glucan (Barley, n=6, Glc beta1->3,4 Glc)  (extracellular space)
   Genes: WP_068670020.1

3. Glucan hydrolysis by beta-1,4- and beta-1,3 glucosidase
   374 H2O + Beta-1,3/1,4-glucan (Barley, n=1500, Glc beta1->3,4 Glc) -> 375 Beta-1,3/1,4-glucan (Barley, n=4, Glc beta1->3,4 Glc)  (extracellular space)
   Genes: WP_068670020.1

Subsystem: Glucan Metabolism